# cGMP-PKG signaling pathway - Pteronotus mesoamericanus (Parnell's mustached bat)
KEGG pathway ppam04022
Organism: Pteronotus mesoamericanus (Parnell's mustached bat) (Eukaryotes > Animals > Mammals > Chiroptera)
The steps and any description are KEGG's general ones. This genome's genes are matched to them by orthology.
Class: Environmental Information Processing > Signal transduction

## Interactions and regulation (reference wiring, genes placed by orthology)
  AGTR1 group (AGTR1, EDNRA, EDNRB, ADRA1A, ADRA1B, ADRA1D, ADRA2A, ADRA2B, ADRA2C) activates GNA11/129078244 [GNAQ] and GNA12/GNA13.
  AGTR1 group indirectly activates TRPC6.
  GNA11/129078244 [GNAQ] activates PLCB2 group (PLCB2, PLCB3, PLCB4, PLCB1).
  PLCB2 group activates D-myo-Inositol 1,4,5-trisphosphate.
  D-myo-Inositol 1,4,5-trisphosphate activates ITPR1/ITPR2/ITPR3.
  GNA12/GNA13 indirectly activates RHOA/129074464 [RHOA]/129085967 [RHOA].
  RHOA/129074464 [RHOA]/129085967 [RHOA] activates ROCK1/ROCK2.
  ROCK1/ROCK2 inhibits PPP1CB group (PPP1CB, PPP1CA, PPP1CC, PPP1R12A) by phosphorylation.
  PPP1CB group inhibits MYL9/129083566 [MYL9] by phosphorylation.
  PPP3CB group (PPP3CB, PPP3CC, PPP3CA, PPP3R2, PPP3R1) activates NFATC1 group (NFATC1, NFATC2, NFATC3, NFATC4) by dephosphorylation.
  NFATC1 group binds MEF2A group (MEF2A, MEF2B, MEF2C, MEF2D) and the complex of GATA4 + SRF.
  NFATC1 group induces expression of 129074142 [MYH6_7], NPPB and TRPC6.
  Calcium cation activates CALML4 group (CALML4, CALM2, CALM1, CALML6, CALM3, CALML3, 129084580 [CALM], 129086576 [CALM]).
  CALML4 group activates MYLK3 group (MYLK3, MYLK2, MYLK, MYLK4).
  MYLK3 group activates MYL9/129083566 [MYL9] by phosphorylation.
  NPPA activates NPR1.
  NPR1 activates 3',5'-Cyclic GMP.
  3',5'-Cyclic GMP activates PRKG1/PRKG2, CNGA1/CNGB1 and PDE2A.
  3',5'-Cyclic GMP inhibits PDE3A/PDE3B.
  PRKG1/PRKG2 activates SLC8A3/SLC8A1/SLC8A2, ATP1A1 group (ATP1A1, ATP1A3, ATP1B4, ATP1B2, ATP1B1, ATP1B3, FXYD2, 129062260 [ATP1A], 129062319 [ATP1A]) and ATP2B4 group (ATP2B4, ATP2B3, ATP2B1, ATP2B2).
  PRKG1/PRKG2 indirectly activates PRKCE.
  PRKG1/PRKG2 activates KCNMA1 group (KCNMA1, KCNMB1, KCNMB2, KCNMB3, KCNMB4), RGS2, GTF2I, IRAG1, PLN, CREB1 group (CREB1, ATF2, ATF4, CREB3L4, CREB3L2, CREB3L3, CREB3, CREB3L1, CREB5, ATF6B), BAD, VASP, RAF1 and PPP1CB group by phosphorylation.
  PRKG1/PRKG2 inhibits TRPC6, CACNA1C group (CACNA1C, CACNA1D, CACNA1F, CACNA1S) and PLCB2 group by phosphorylation.
  RGS2 indirectly inhibits GNA11/129078244 [GNAQ].
  KCNMA1 group inhibits CACNA1C group.
  IRAG1 inhibits ITPR1/ITPR2/ITPR3.
  PLN binds ATP2A3/ATP2A1/ATP2A2.
  PRKCE activates KCNJ8.
  RAF1 activates MAP2K1/MAP2K2 by phosphorylation.
  MAP2K1/MAP2K2 activates MAPK3/MAPK1 by phosphorylation.
  NPPB activates NPR1.
  NPPC activates NPR2.
  NPR2 activates 3',5'-Cyclic GMP.
  ADCY1 group (ADCY1, ADCY2, ADCY3, ADCY4, ADCY5, ADCY6, ADCY7, ADCY8, ADCY9) activates 3',5'-Cyclic AMP.
  Hydrogen peroxide indirectly activates PRKCE.
  PRKCE inhibits VDAC1 group (VDAC1, VDAC2, VDAC3, SLC25A31, SLC25A4, SLC25A5, SLC25A6, PPIF, 129067084 [VDAC2], 129071050 [VDAC2], 129075491 [VDAC3], 129075707 [VDAC3], 129062855 [SLC25A4S], 129064550 [SLC25A4S], 129069951 [SLC25A4S], 129083503 [SLC25A4S], 129085704 [SLC25A4S]).
  INS activates INSR.
  INSR activates IRS1/IRS2/IRS4.
  IRS1/IRS2/IRS4 activates PIK3CG/PIK3R5/PIK3R6.
  PIK3CG/PIK3R5/PIK3R6 activates AKT1/AKT3/AKT2.
  AKT1/AKT3/AKT2 activates NOS3 by phosphorylation.
  NOS3 activates Nitric oxide.
  Nitric oxide activates GUCY1A1/GUCY1A2/GUCY1B1.
  GUCY1A1/GUCY1A2/GUCY1B1 activates 3',5'-Cyclic GMP.
  129079861 [KNG]/129079863 [KNG] activates BDKRB2.
  BDKRB2 activates GNAI1/GNAI3/GNAI2.
  GNAI1/GNAI3/GNAI2 activates PIK3CG/PIK3R5/PIK3R6.
  Adenosine activates ADORA1.
  ADORA1 activates GNAI1/GNAI3/GNAI2.
  OPRD1 activates GNAI1/GNAI3/GNAI2.
  ADRB1/ADRB2/ADRB3 activates GNAI1/GNAI3/GNAI2.
  GNAI1/GNAI3/GNAI2 activates NOS3.

## Genes
  MYLK3 (129068186): myosin light chain kinase 3 [K00907; EC 2.7.11.18]
  MYLK2 (129070789): myosin light chain kinase 2, skeletal/cardiac muscle [K00907; EC 2.7.11.18]
  MYLK (129071824): myosin light chain kinase, smooth muscle isoform X1 [K00907; EC 2.7.11.18]
  MYLK4 (129085550): myosin light chain kinase family member 4 isoform X1 [K00907; EC 2.7.11.18]
  FXYD2 (129085923): sodium/potassium-transporting ATPase subunit gamma isoform X1 [K01538]
  129062260: sodium/potassium-transporting ATPase subunit alpha-2 isoform X1 [K01539; EC 7.2.2.13]
  129062319: sodium/potassium-transporting ATPase subunit alpha-4 isoform X1 [K01539; EC 7.2.2.13]
  ATP1A1 (129063843): sodium/potassium-transporting ATPase subunit alpha-1 [K01539; EC 7.2.2.13]
  ATP1A3 (129075409): sodium/potassium-transporting ATPase subunit alpha-3 [K01539; EC 7.2.2.13]
  ATP1B4 (129065423): protein ATP1B4 isoform X1 [K01540]
  ATP1B2 (129072291): sodium/potassium-transporting ATPase subunit beta-2 [K01540]
  ATP1B1 (129082056): sodium/potassium-transporting ATPase subunit beta-1 [K01540]
  ATP1B3 (129087864): sodium/potassium-transporting ATPase subunit beta-3 [K01540]
  BAD (129068612): bcl2-associated agonist of cell death [K02158]
  CALML4 (129063259): calmodulin-like protein 4 isoform X1 [K02183]
  CALM2 (129065634): calmodulin-2 [K02183]
  CALM1 (129065835): calmodulin-1 [K02183]
  CALML6 (129078752): calmodulin-like protein 6 [K02183]
  CALM3 (129082875): calmodulin-3 [K02183]
  129084580: calmodulin-like [K02183]
  129086576: calmodulin-alpha-like [K02183]
  CALML3 (129087301): calmodulin-like protein 3 [K02183]
  GTF2I (129083760): transcription initiation factor TFII-I [K03121]
  129079861: kininogen-2-like isoform X1 [K03898]
  129079863: kininogen-1-like isoform X1 [K03898]
  BDKRB2 (129065694): B2 bradykinin receptor [K03916]
  ADRA1A (129074904): alpha-1A adrenergic receptor [K04135]
  ADRA1B (129066506): alpha-1B adrenergic receptor [K04136]
  ADRA1D (129070525): alpha-1D adrenergic receptor [K04137]
  ADRA2A (129077315): alpha-2A adrenergic receptor [K04138]
  ADRA2B (129072108): alpha-2B adrenergic receptor [K04139]
  ADRA2C (129077667): alpha-2C adrenergic receptor [K04140]
  ADRB1 (129077320): beta-1 adrenergic receptor [K04141]
  ADRB2 (129066563): beta-2 adrenergic receptor isoform X1 [K04142]
  ADRB3 (129064682): beta-3 adrenergic receptor [K04143]
  AGTR1 (129079912): type-1 angiotensin II receptor [K04166]
  EDNRA (129061953): endothelin-1 receptor [K04197]
  EDNRB (129080924): endothelin receptor type B [K04198]
  OPRD1 (129069020): delta-type opioid receptor [K04213]
  ADORA1 (129072918): adenosine receptor A1 [K04265]
  GNA12 (129069895): guanine nucleotide-binding protein subunit alpha-12 [K04346]
  PPP3CB (129069877): serine/threonine-protein phosphatase 2B catalytic subunit beta isoform isoform X1 [K04348; EC 3.1.3.16]
  PPP3CC (129075010): serine/threonine-protein phosphatase 2B catalytic subunit gamma isoform isoform X1 [K04348; EC 3.1.3.16]
  PPP3CA (129085325): protein phosphatase 3 catalytic subunit alpha isoform X1 [K04348; EC 3.1.3.16]
  RAF1 (129088423): RAF proto-oncogene serine/threonine-protein kinase isoform X1 [K04366; EC 2.7.11.1]
  MAP2K1 (129064157): dual specificity mitogen-activated protein kinase kinase 1 [K04368; EC 2.7.12.2]
  MAP2K2 (129078155): dual specificity mitogen-activated protein kinase kinase 2 [K04369; EC 2.7.12.2]
  MAPK3 (129078069): mitogen-activated protein kinase 3 [K04371; EC 2.7.11.24]
  MAPK1 (129086248): mitogen-activated protein kinase 1 [K04371; EC 2.7.11.24]
  ATF4 (129077836): cyclic AMP-dependent transcription factor ATF-4 [K04374]
  SRF (129067470): serum response factor [K04378]
  NFATC1 (129078786): nuclear factor of activated T-cells, cytoplasmic 1 isoform X1 [K04446]
  ATF2 (129061773): cyclic AMP-dependent transcription factor ATF-2 [K04450]
  MEF2C (129074670): myocyte-specific enhancer factor 2C isoform X1 [K04454]
  AKT1 (129066231): RAC-alpha serine/threonine-protein kinase [K04456; EC 2.7.11.1]
  AKT3 (129073033): RAC-gamma serine/threonine-protein kinase [K04456; EC 2.7.11.1]
  AKT2 (129076641): RAC-beta serine/threonine-protein kinase [K04456; EC 2.7.11.1]
  129074464: transforming protein RhoA-like isoform X1 [K04513]
  129085967: LOW QUALITY PROTEIN: transforming protein RhoA-like [K04513]
  RHOA (129087688): transforming protein RhoA [K04513]
  ROCK1 (129078629): rho-associated protein kinase 1 isoform X1 [K04514; EC 2.7.11.39]
  INS (129068502): insulin [K04526]
  INSR (129064990): insulin receptor isoform X1 [K04527; EC 2.7.10.1]
  GNAI1 (129063302): guanine nucleotide-binding protein G(i) subunit alpha-1 [K04630]
  GNAI3 (129063882): guanine nucleotide-binding protein G(i) subunit alpha-3 [K04630]
  GNAI2 (129087786): guanine nucleotide-binding protein G(i) subunit alpha-2 [K04630]
  129078244: guanine nucleotide-binding protein G(q) subunit alpha [K04634]
  GNA11 (129074308): guanine nucleotide-binding protein subunit alpha-11 [K04635]
  GNA13 (129070232): guanine nucleotide-binding protein subunit alpha-13 [K04639]
  CACNA1C (129073529): voltage-dependent L-type calcium channel subunit alpha-1C [K04850]
  CACNA1D (129088299): voltage-dependent L-type calcium channel subunit alpha-1D isoform X1 [K04851]
  CACNA1F (129065030): LOW QUALITY PROTEIN: voltage-dependent L-type calcium channel subunit alpha-1F [K04853]
  CACNA1S (129072943): voltage-dependent L-type calcium channel subunit alpha-1S [K04857]
  KCNMA1 (129069848): potassium large conductance calcium-activated channel subfamily M alpha member 1 [K04936]
  KCNMB1 (129066487): potassium large conductance calcium-activated channel subfamily M beta member 1 [K04937]
  KCNMB2 (129073426): potassium large conductance calcium-activated channel subfamily M beta member 2 [K04938]
  KCNMB3 (129076601): potassium large conductance calcium-activated channel subfamily M beta member 3 [K04939]
  KCNMB4 (129076058): potassium large conductance calcium-activated channel subfamily M beta member 4 [K04941]
  CNGA1 (129077720): cyclic nucleotide gated channel alpha 1 [K04948]
  CNGB1 (129075303): cyclic nucleotide gated channel beta 1 [K04952]
  ITPR1 (129087685): inositol 1,4,5-trisphosphate receptor type 1 isoform X1 [K04958]
  ITPR2 (129084965): inositol 1,4,5-trisphosphate receptor type 2 [K04959]
  ITPR3 (129067386): inositol 1,4,5-trisphosphate receptor type 3 [K04960]
  TRPC6 (129086037): short transient receptor potential channel 6 [K04969]
  KCNJ8 (129084982): potassium inwardly-rectifying channel subfamily J member 8 [K05001]
  SLC8A3 (129065929): sodium/calcium exchanger 3 isoform X1 [K05849]
  SLC8A1 (129065939): sodium/calcium exchanger 1 isoform X1 [K05849]
  SLC8A2 (129082780): sodium/calcium exchanger 2 isoform X1 [K05849]
  ATP2B4 (129062310): plasma membrane calcium-transporting ATPase 4 isoform X1 [K05850; EC 7.2.2.10]
  ATP2B3 (129074353): plasma membrane calcium-transporting ATPase 3 isoform X1 [K05850; EC 7.2.2.10]
  ATP2B1 (129075941): plasma membrane calcium-transporting ATPase 1 isoform X1 [K05850; EC 7.2.2.10]
  ATP2B2 (129088193): plasma membrane calcium-transporting ATPase 2 isoform X1 [K05850; EC 7.2.2.10]
  PLN (129067734): cardiac phospholamban [K05852]
  ATP2A3 (129072376): sarcoplasmic/endoplasmic reticulum calcium ATPase 3 isoform X1 [K05853; EC 7.2.2.10]
  ATP2A1 (129078083): sarcoplasmic/endoplasmic reticulum calcium ATPase 1 isoform X1 [K05853; EC 7.2.2.10]
  ATP2A2 (129087287): sarcoplasmic/endoplasmic reticulum calcium ATPase 2 [K05853; EC 7.2.2.10]
  PLCB2 (129064066): 1-phosphatidylinositol 4,5-bisphosphate phosphodiesterase beta-2 [K05858; EC 3.1.4.11]
  PLCB3 (129068613): 1-phosphatidylinositol 4,5-bisphosphate phosphodiesterase beta-3 [K05858; EC 3.1.4.11]
  PLCB4 (129070855): 1-phosphatidylinositol 4,5-bisphosphate phosphodiesterase beta-4 isoform X1 [K05858; EC 3.1.4.11]
  PLCB1 (129070857): 1-phosphatidylinositol 4,5-bisphosphate phosphodiesterase beta-1 isoform X1 [K05858; EC 3.1.4.11]
  VDAC1 (129066687): voltage-dependent anion-selective channel protein 1 [K05862]
  SLC25A31 (129061237): ADP/ATP translocase 4 [K05863]
  129062855: ADP\/ATP translocase 3-like [K05863]
  129064550: ADP\/ATP translocase 2-like [K05863]
  SLC25A4 (129064887): ADP/ATP translocase 1 [K05863]
  129069951: ADP\/ATP translocase 2-like [K05863]
  SLC25A5 (129076152): ADP/ATP translocase 2 [K05863]
  SLC25A6 (129079754): ADP/ATP translocase 3 [K05863]
  129083503: LOW QUALITY PROTEIN: ADP\/ATP translocase 2-like [K05863]
  129085704: LOW QUALITY PROTEIN: ADP\/ATP translocase 2-like [K05863]
  CREB1 (129080390): cyclic AMP-responsive element-binding protein 1 isoform X1 [K05870]
  PPP3R2 (129079661): calcineurin subunit B type 2 [K06268]
  PPP3R1 (129081330): calcineurin subunit B type 1 [K06268]
  PPP1CB (129066652): serine/threonine-protein phosphatase PP1-beta catalytic subunit [K06269; EC 3.1.3.16]
  PPP1CA (129068538): serine/threonine-protein phosphatase PP1-alpha catalytic subunit [K06269; EC 3.1.3.16]
  PPP1CC (129087372): serine/threonine-protein phosphatase PP1-gamma catalytic subunit [K06269; EC 3.1.3.16]
  PPP1R12A (129075912): protein phosphatase 1 regulatory subunit 12A isoform X1 [K06270]
  VASP (129082864): vasodilator-stimulated phosphoprotein isoform X1 [K06274]
  IRS2 (129071212): insulin receptor substrate 2 isoform X1 [K07187]
  PRKG1 (129069979): cGMP-dependent protein kinase 1 isoform X1 [K07376; EC 2.7.11.12]
  ADCY1 (129068928): adenylate cyclase type 1 [K08041; EC 4.6.1.1]
  ADCY2 (129074539): adenylate cyclase type 2 isoform X1 [K08042; EC 4.6.1.1]
  ADCY3 (129067273): adenylate cyclase type 3 [K08043; EC 4.6.1.1]
  ADCY4 (129074168): adenylate cyclase type 4 [K08044; EC 4.6.1.1]
  ADCY5 (129071827): adenylate cyclase type 5 [K08045; EC 4.6.1.1]
  ADCY6 (129084881): adenylate cyclase type 6 [K08046; EC 4.6.1.1]
  ADCY7 (129068161): adenylate cyclase type 7 [K08047; EC 4.6.1.1]
  ADCY8 (129084082): adenylate cyclase type 8 [K08048; EC 4.6.1.1]
  ADCY9 (129083643): adenylate cyclase type 9 [K08049; EC 4.6.1.1]
  CREB5 (129063111): cyclic AMP-responsive element-binding protein 5 [K09047]
  CREB3L4 (129062388): LOW QUALITY PROTEIN: cyclic AMP-responsive element-binding protein 3-like protein 4 [K09048]
  CREB3L2 (129062851): cyclic AMP-responsive element-binding protein 3-like protein 2 isoform X1 [K09048]
  CREB3L3 (129078156): cyclic AMP-responsive element-binding protein 3-like protein 3 isoform X1 [K09048]
  CREB3 (129079431): cyclic AMP-responsive element-binding protein 3 isoform X1 [K09048]
  CREB3L1 (129081516): cyclic AMP-responsive element-binding protein 3-like protein 1 [K09048]
  ATF6B (129067339): cyclic AMP-dependent transcription factor ATF-6 beta isoform X1 [K09049]
  GATA4 (129072450): transcription factor GATA-4 isoform X1 [K09183]
  MEF2A (129061236): myocyte-specific enhancer factor 2A isoform X1 [K09260]
  MEF2B (129074857): MADS-box transcription enhancer factor 2B [K09261]
  MEF2D (129062243): myocyte-specific enhancer factor 2D isoform X1 [K09262]
  PPIF (129069841): peptidyl-prolyl cis-trans isomerase F, mitochondrial [K09565; EC 5.2.1.8]
  GUCY1A1 (129072465): guanylate cyclase soluble subunit alpha-1 [K12318; EC 4.6.1.2]
  GUCY1A2 (129085997): guanylate cyclase soluble subunit alpha-2 [K12318; EC 4.6.1.2]
  GUCY1B1 (129072572): guanylate cyclase soluble subunit beta-1 [K12319; EC 4.6.1.2]
  NPR1 (129062087): atrial natriuretic peptide receptor 1 [K12323; EC 4.6.1.2]
  NPR2 (129079425): atrial natriuretic peptide receptor 2 isoform X1 [K12324; EC 4.6.1.2]
  NPPA (129075595): natriuretic peptides A [K12334]
  NPPB (129075618): natriuretic peptides B [K12335]
  NPPC (129068410): natriuretic peptide C [K12336]
  IRAG1 (129078121): LOW QUALITY PROTEIN: inositol 1,4,5-triphosphate receptor associated 1 [K12337]
  MYL9 (129070464): myosin regulatory light polypeptide 9 [K12755]
  129083566: myosin regulatory light polypeptide 9-like isoform X1 [K12755]
  NOS3 (129086753): nitric oxide synthase, endothelial [K13242; EC 1.14.13.39]
  PDE3B (129080538): cGMP-inhibited 3',5'-cyclic phosphodiesterase 3B isoform X1 [K13296; EC 3.1.4.17]
  PDE5A (129062562): cGMP-specific 3',5'-cyclic phosphodiesterase isoform X1 [K13762; EC 3.1.4.35]
  129067084: voltage-dependent anion channel protein 2 [K15040]
  VDAC2 (129069854): voltage-dependent anion-selective channel protein 2 [K15040]
  129071050: voltage-dependent anion channel protein 2 [K15040]
  VDAC3 (129064788): voltage-dependent anion-selective channel protein 3 isoform X1 [K15041]
  129075491: voltage-dependent anion channel protein 3 [K15041]
  129075707: voltage-dependent anion channel protein 3 [K15041]
  IRS1 (129080305): insulin receptor substrate 1 [K16172]
  NFATC2 (129070613): nuclear factor of activated T-cells, cytoplasmic 2 isoform X1 [K17332]
  NFATC3 (129075257): nuclear factor of activated T-cells, cytoplasmic 3 isoform X1 [K17333]
  NFATC4 (129074067): nuclear factor of activated T-cells, cytoplasmic 4 isoform X1 [K17334]
  ROCK2 (129067577): rho-associated protein kinase 2 isoform X1 [K17388; EC 2.7.11.39]
  IRS4 (129076254): insulin receptor substrate 4 [K17446]
  129074142: myosin-6 isoform X1 [K17751]
  PRKCE (129065757): protein kinase C epsilon type isoform X1 [K18050; EC 2.7.11.13]
  RGS2 (129072961): regulator of G-protein signaling 2 [K18154]
  PDE2A (129072725): cGMP-dependent 3',5'-cyclic phosphodiesterase isoform X1 [K18283; EC 3.1.4.17]
  PDE3A (129084989): cGMP-inhibited 3',5'-cyclic phosphodiesterase 3A [K19021; EC 3.1.4.17]
  PRKG2 (129084129): cGMP-dependent protein kinase 2 isoform X1 [K19477; EC 2.7.11.12]
  PIK3CG (129062922): phosphatidylinositol 4,5-bisphosphate 3-kinase catalytic subunit gamma isoform [K21289; EC 2.7.1.153]
  PIK3R5 (129068705): phosphoinositide 3-kinase regulatory subunit 5 isoform X1 [K21290]
  PIK3R6 (129068706): phosphoinositide 3-kinase regulatory subunit 6 [K21290]
